NADH dehydrogenase in Gloeomargaritales cyanobacterium VI4D9

Genome GCA_022206215.1 (Cyanobacteriota); 11 of 15 orthologous groups present.

- NuoB, NADH:ubiquinone oxidoreductase 20 kD subunit (chain B) or related Fe-S oxidoreductase (COG0377; EC 7.1.1.2): LQF76_13860 (WAS05082.1, 238 aa)
  a ubiquinone + NADH + 5 H(+)(in) = a ubiquinol + NAD(+) + 4 H(+)(out)
- NuoD, NADH:ubiquinone oxidoreductase 49 kD subunit (chain D) (COG0649; EC 7.1.1.2): LQF76_11935 (WAS04717.1, 393 aa)
  a ubiquinone + NADH + 5 H(+)(in) = a ubiquinol + NAD(+) + 4 H(+)(out)
- NuoK, NADH:ubiquinone oxidoreductase subunit 11 or 4L (chain K) (COG0713; EC 7.1.1.2): LQF76_11590 (WAS06732.1, 101 aa)
  a ubiquinone + NADH + 5 H(+)(in) = a ubiquinol + NAD(+) + 4 H(+)(out)
- NuoA, NADH:ubiquinone oxidoreductase subunit 3 (chain A) (COG0838; EC 7.1.1.2): LQF76_13855 (WAS05081.1, 120 aa)
  a ubiquinone + NADH + 5 H(+)(in) = a ubiquinol + NAD(+) + 4 H(+)(out)
- NuoJ, NADH:ubiquinone oxidoreductase subunit 6 (chain J) (COG0839; EC 7.1.1.2): LQF76_00790 (WAS05459.1, 200 aa)
  a ubiquinone + NADH + 5 H(+)(in) = a ubiquinol + NAD(+) + 4 H(+)(out)
- NuoC, NADH:ubiquinone oxidoreductase 27 kD subunit (chain C) (COG0852; EC 7.1.1.2): LQF76_13865 (WAS05083.1, 170 aa)
  a ubiquinone + NADH + 5 H(+)(in) = a ubiquinol + NAD(+) + 4 H(+)(out)
- NuoH, NADH:ubiquinone oxidoreductase subunit 1 (chain H) (COG1005; EC 7.1.1.2): LQF76_11940 (WAS04718.1, 372 aa)
  a ubiquinone + NADH + 5 H(+)(in) = a ubiquinol + NAD(+) + 4 H(+)(out)
- NuoN, NADH:ubiquinone oxidoreductase subunit 2 (chain N) (COG1007; EC 7.1.1.2): LQF76_04465 (WAS06700.1, 507 aa)
  a ubiquinone + NADH + 5 H(+)(in) = a ubiquinol + NAD(+) + 4 H(+)(out)
- NuoM, NADH:ubiquinone oxidoreductase subunit 4 (chain M) (COG1008; EC 7.1.1.2): LQF76_01720 (WAS05633.1, 526 aa), LQF76_03230 (WAS05921.1, 497 aa), LQF76_14615 (WAS06739.1, 529 aa)
  a ubiquinone + NADH + 5 H(+)(in) = a ubiquinol + NAD(+) + 4 H(+)(out)
- NuoL, Membrane H+-translocase/NADH:ubiquinone oxidoreductase subunit 5 (chain L)/Multisubunit Na+/H+ antiporter, MnhA subunit (COG1009; EC 7.1.1.2): LQF76_03235 (WAS05922.1, 615 aa), LQF76_14610 (WAS05223.1, 666 aa)
  a ubiquinone + NADH + 5 H(+)(in) = a ubiquinol + NAD(+) + 4 H(+)(out)
- NuoI, Formate hydrogenlyase subunit 6/NADH:ubiquinone oxidoreductase 23 kD subunit (chain I) (COG1143; EC 7.1.1.2): LQF76_00785 (WAS05458.1, 194 aa), LQF76_02105 (WAS05708.1, 133 aa), LQF76_09510 (WAS04267.1, 74 aa)
  a ubiquinone + NADH + 5 H(+)(in) = a ubiquinol + NAD(+) + 4 H(+)(out)
Not found in this genome: NuoG (COG1034), NuoF (COG1894), NuoE (COG1905), NDUFA12 (COG3761)
